L-threonine degradation via oxydo-reductase pathway in Pedobacter hiemivivus

Class: Amino-acid degradation. Proteins placed by automatic annotation (unreviewed entries).

Sub-pathway: glycine from L-threonine
Step 2 of 2: glycine C-acetyltransferase (EC 2.3.1.29). Genes: kbl (EZ444_26150, A0A4R0MA37)
  glycine + acetyl-CoA = (2S)-2-amino-3-oxobutanoate + CoA [RHEA:20736]
